EMBL GEMs Pseudonocardia thermophila DSM 43832: Nitrogen metabolism
Organism: Pseudonocardia thermophila DSM 43832
10 reactions and 14 genes.
The model file names no subsystems; reactions are grouped by the subsystem or pathway that their identifiers have in BiGG, VMH, KEGG or MetaCyc, so a group may be only a fragment of its pathway.

- Allantoin + H2O -> Allantoate + H+ in the cytosol. Allantoinase (EC 3.5.2.5), encoded by WP_073455470.1 or WP_073458617.1 or WP_073460007.1 or WP_084756132.1.
- ATP + CO2 + Ammonium <-> ADP + Carbamoyl phosphate + 2 H+ in the cytosol. Carbamate kinase (EC 2.7.2.2), encoded by WP_073459389.1.
- CO2 + 5,10-Methylenetetrahydrofolate + NADH + Ammonium -> Glycine + NAD+ + 5,6,7,8-Tetrahydrofolate in the cytosol. GLYCL 2 (EC 2.1.2.10), encoded by WP_084755907.1.
- CO2 + H2O <-> Carbonic acid in the cytosol. Carboxylic acid dissociation, encoded by WP_073458273.1.
- NADH + 2 Nitric oxide + 2 O2 -> H+ + NAD+ + 2 Nitrate in the cytosol. Nitric oxide dioxygenase (EC 1.14.12.17), encoded by WP_084754895.1.
- 2 H+ + Nitrate + 2 Reduced ferredoxin -> H2O + Nitrite + 2 Oxidized ferredoxin in the cytosol. Ferredoxin-nitrate reductase (EC 1.7.7.2), encoded by WP_073454832.1.
- 4 H+ + 3 NADH + Nitrite -> H2O + 3 NAD+ + Ammonium hydroxide in the cytosol. Nitrite reductase (NADH), encoded by (WP_073458995.1 and WP_084755366.1) or (WP_073455319.1 and WP_073458341.1 and WP_073458451.1).
- 4 H+ + 3 NADPH + Nitrite -> H2O + 3 NADP+ + Ammonium hydroxide in the cytosol. Nitrite reductase (NADPH) (EC 1.7.1.4), encoded by (WP_073458995.1 and WP_084755366.1) or (WP_073455319.1 and WP_073458341.1 and WP_073458451.1).
- NADPH + 2 Nitric oxide + 2 O2 -> H+ + NADP+ + 2 Nitrate in the cytosol. Nitric oxide dioxygenase (EC 1.14.12.17), encoded by WP_084754895.1.
- 2 H+ + H2O + (-)-Ureidoglycolate -> CO2 + Glyoxylate + 2 Ammonium in the cytosol. Ureidoglycolate hydrolase (EC 3.5.3.19), no gene assigned.